# ABC transporters - Ruminiclostridium papyrosolvens
KEGG pathway rpay02010
Organism: Ruminiclostridium papyrosolvens (Prokaryotes > Bacteria > Clostridia > Ruminiclostridium)
The steps and any description are KEGG's general ones. This genome's genes are matched to them by orthology.
Class: Environmental Information Processing > Membrane transport

The ATP-binding cassette (ABC) transporters form one of the largest known protein families, and are widespread in bacteria, archaea, and eukaryotes. They couple ATP hydrolysis to active transport of a wide variety of substrates such as ions, sugars, lipids, sterols, peptides, proteins, and drugs. The structure of a prokaryotic ABC transporter usually consists of three components; typically two integral membrane proteins each having six transmembrane segments, two peripheral proteins that bind and hydrolyze ATP, and a periplasmic (or lipoprotein) substrate-binding protein. Many of the genes for the three components form operons as in fact observed in many bacterial and archaeal genomes. On the other hand, in a typical eukaryotic ABC transporter, the membrane spanning protein and the ATP-binding protein are fused, forming a multi-domain protein with the membrane-spanning domain (MSD) and the nucleotide-binding domain (NBD).

[Interactions and regulation (reference wiring, genes placed by orthology)]
Sulfate/Thiosulfate is linked to the complex of P0092_11420 [cysA] + cysW + cysT (relation type not given).
Orthophosphate is linked to the complex of pstB + pstA + pstC + P0092_11195 [pstS]/P0092_14075 [pstS] (relation type not given).
Hemine is linked to the complex of P0092_03400 [hrtA] + P0092_03395 [hrtB] (relation type not given).
Bacitracin is linked to the complex of P0092_16660 [bcrA] + P0092_16665 [bcrB] (relation type not given).
Spermidine/Putrescine is linked to the complex of P0092_18255 [potA] + P0092_18250 [potB] + P0092_18245 [potC] + P0092_18240 [potD] (relation type not given).
Molybdate is linked to the complex of P0092_14530 [modC] + modB + modA (relation type not given).
L-Amino acid is linked to the complex of P0092_18055 [aapP] + P0092_18060 [aapM] + P0092_18065 [aapQ] + P0092_18070 [aapJ] (relation type not given).
Bacitracin is linked to the complex of P0092_02610 [bceA] + P0092_02605 [bceB] (relation type not given).
L-Arginine/L-Lysine/L-Histidine is linked to the complex of P0092_03615 [artP] + P0092_03625 [artR]/P0092_11230 [artR] (relation type not given).
Maltose/Maltodextrin is linked to ugpC (relation type not given).
Betaine/Choline/L-Proline is linked to the complex of P0092_21025 [opuA] + P0092_21020 [opuC] (relation type not given).
Galactose oligosaccharide/Cyclomaltodextrin/Maltodextrin is linked to ugpC (relation type not given).
Melibiose/Raffinose/Isomaltotriose is linked to the complex of ugpC + P0092_01100 [msmG]/P0092_06410 [msmG]/P0092_16800 [msmG] + P0092_01095 [msmF]/P0092_16805 [msmF] + P0092_01090 [msmE] group (P0092_01090 [msmE], P0092_06155 [msmE], P0092_06400 [msmE], P0092_14145 [msmE], P0092_15915 [msmE], P0092_16795 [msmE], P0092_16810 [msmE], P0092_21170 [msmE]) (relation type not given).
Mannitol/D-Sorbitol is linked to ugpC (relation type not given).
D-Methionine is linked to the complex of P0092_18340 [metN]/P0092_21625 [metN] + P0092_18335 [metI]/P0092_21620 [metI] + P0092_18330 [metQ]/P0092_21630 [metQ] (relation type not given).
Sucrose/Maltose/alpha,alpha-Trehalose is linked to ugpC (relation type not given).
Pectate/D-Galacturonate is linked to the complex of P0092_18510 [togN] + P0092_18515 [togM] + P0092_18520 [togB] (relation type not given).
Aldotetraouronic acid is linked to the complex of P0092_00730 [lplC] group (P0092_00730 [lplC], P0092_00770 [lplC], P0092_04475 [lplC], P0092_05270 [lplC]) + P0092_00725 [lplB] group (P0092_00725 [lplB], P0092_00765 [lplB], P0092_04480 [lplB], P0092_05265 [lplB]) + P0092_00735 [lplA] group (P0092_00735 [lplA], P0092_00760 [lplA], P0092_02980 [lplA], P0092_04470 [lplA], P0092_05260 [lplA]) (relation type not given).
Oligopeptide is linked to the complex of P0092_00250 [oppF] + P0092_00255 [oppD] + P0092_00265 [oppB] + P0092_00245 [oppA] (relation type not given).
N-Acetyl-D-glucosamine is linked to the complex of P0092_06165 [ngcG] + P0092_06160 [ngcF]/P0092_06405 [ngcF] (relation type not given).
Cellobiose is linked to the complex of ugpC + P0092_14120 [cebG] + P0092_14125 [cebF] + P0092_14130 [cebE] (relation type not given).
alpha-1,5-L-Arabinobiose/alpha-1,5-L-Arabinotriose/alpha-1,5-L-Arabinotetraose is linked to the complex of ugpC + P0092_08395 [araQ] + P0092_08390 [araP] + P0092_08385 [araN] (relation type not given).
Chitobiose is linked to ugpC (relation type not given).
D-Glucose/D-Mannose is linked to ugpC (relation type not given).
Adenosine/Inosine/Uridine is linked to the complex of P0092_06610 [bmpA]/P0092_17405 [bmpA] + P0092_06625 [nupC]/P0092_17390 [nupC] + P0092_06615 [nupA]/P0092_17400 [nupA] + P0092_06620 [nupB]/P0092_17395 [nupB] (relation type not given).
Zinc cation is linked to the complex of P0092_21535 [znuC] + P0092_21530 [znuB] + P0092_16685 [znuA] (relation type not given).
D-Xylose is linked to P0092_00305 [xylF] (relation type not given).
AI-2/D-Ribose/D-Xylose is linked to the complex of P0092_03205 [rbsC] + P0092_03190 [rbsB]/P0092_13485 [rbsB] (relation type not given).
D-Galactofuranose is linked to the complex of P0092_05105 [ytfQ] + P0092_05110 [ytfR] + P0092_05115 [ytfT]/P0092_05120 [ytfT] (relation type not given).
Cobalt ion is linked to the complex of cbiQ/P0092_06000 [cbiQ] + cbiM/P0092_05440 [cbiM] + P0092_05455 [cbiO]/P0092_06005 [cbiO] + P0092_05445 [cbiN] (relation type not given).
Nickel is linked to the complex of cbiQ/P0092_06000 [cbiQ] + cbiM/P0092_05440 [cbiM] + P0092_05455 [cbiO]/P0092_06005 [cbiO] (relation type not given).
Biotin is linked to P0092_20865 [bioY] (relation type not given).
Xylitol is linked to P0092_03195 [xltB]/P0092_11355 [xltB] (relation type not given).
Biotin is linked to the complex of P0092_02480 [ecfT] group (P0092_02480 [ecfT], P0092_06045 [ecfT], P0092_11125 [ecfT], P0092_12480 [ecfT], P0092_21070 [ecfT]) + P0092_02465 [ecfA1]/P0092_12490 [ecfA1]/P0092_21080 [ecfA1] + P0092_20865 [bioY] + P0092_02475 [ecfA2]/P0092_12485 [ecfA2]/P0092_21075 [ecfA2] (relation type not given).
sn-Glycerol 3-phosphate is linked to the complex of P0092_17460 [ugpE] + P0092_17465 [ugpA] + P0092_17455 [ugpB] (relation type not given).
myo-Inositol is linked to the complex of gguA/P0092_03200 [inositol transport system ATP-binding protein]/P0092_11360 [inositol transport system ATP-binding protein] + P0092_14620 [inositol transport system permease protein] + P0092_11350 [inositol transport system substrate-binding protein]/P0092_14615 [inositol transport system substrate-binding protein] (relation type not given).

[Genes]
P0092_11435: sulfate ABC transporter substrate-binding protein [K23163]
cysT (P0092_11430): sulfate ABC transporter permease subunit CysT [K02046]
cysW (P0092_11425): sulfate ABC transporter permease subunit CysW [K02047]
P0092_11420: sulfate/molybdate ABC transporter ATP-binding protein [K02045; EC 7.3.2.3]
modA (P0092_14540): molybdate ABC transporter substrate-binding protein [K02020]
modB (P0092_14535): molybdate ABC transporter permease subunit [K02018]
P0092_14530: ATP-binding cassette domain-containing protein [K02017; EC 7.3.2.5]
P0092_18240: spermidine/putrescine ABC transporter substrate-binding protein [K11069]
P0092_18245: ABC transporter permease [K11070]
P0092_18250: ABC transporter permease [K11071]
P0092_18255: ABC transporter ATP-binding protein [K11072; EC 7.6.2.11]
P0092_21020: glycine betaine ABC transporter substrate-binding protein [K05845]
P0092_21025: ABC transporter ATP-binding protein [K05847; EC 7.6.2.9]
ugpC (P0092_19770): sn-glycerol-3-phosphate ABC transporter ATP-binding protein UgpC [K10112; EC 7.5.2.-]
P0092_01090: extracellular solute-binding protein [K10117]
P0092_06155: extracellular solute-binding protein [K10117]
P0092_06400: extracellular solute-binding protein [K10117]
P0092_14145: extracellular solute-binding protein [K10117]
P0092_15915: extracellular solute-binding protein [K10117]
P0092_16795: extracellular solute-binding protein [K10117]
P0092_16810: extracellular solute-binding protein [K10117]
P0092_21170: extracellular solute-binding protein [K10117]
P0092_01095: sugar ABC transporter permease [K10118]
P0092_16805: sugar ABC transporter permease [K10118]
P0092_01100: carbohydrate ABC transporter permease [K10119]
P0092_06410: carbohydrate ABC transporter permease [K10119]
P0092_16800: carbohydrate ABC transporter permease [K10119]
P0092_18520: ABC transporter substrate-binding protein [K10192]
P0092_18515: sugar ABC transporter permease [K10193]
P0092_18510: carbohydrate ABC transporter permease [K10194]
P0092_00735: extracellular solute-binding protein [K17318]
P0092_00760: ABC transporter substrate-binding protein [K17318]
P0092_02980: ABC transporter substrate-binding protein [K17318]
P0092_04470: extracellular solute-binding protein [K17318]
P0092_05260: extracellular solute-binding protein [K17318]
P0092_00725: ABC transporter permease subunit [K17319]
P0092_00765: ABC transporter permease subunit [K17319]
P0092_04480: ABC transporter permease subunit [K17319]
P0092_05265: ABC transporter permease subunit [K17319]
P0092_00730: carbohydrate ABC transporter permease [K17320]
P0092_00770: carbohydrate ABC transporter permease [K17320]
P0092_04475: carbohydrate ABC transporter permease [K17320]
P0092_05270: carbohydrate ABC transporter permease [K17320]
P0092_06160: sugar ABC transporter permease [K10201]
P0092_06405: sugar ABC transporter permease [K10201]
P0092_06165: carbohydrate ABC transporter permease [K10202]
P0092_14130: extracellular solute-binding protein [K10240]
P0092_14125: sugar ABC transporter permease [K10241]
P0092_14120: carbohydrate ABC transporter permease [K10242]
P0092_08385: extracellular solute-binding protein [K17234]
P0092_08390: sugar ABC transporter permease [K17235]
P0092_08395: carbohydrate ABC transporter permease [K17236]
chvE (P0092_13500): sugar ABC transporter substrate-binding protein [K10546]
gguB (P0092_13490): sugar ABC transporter permease [K10547]
gguA (P0092_13495): sugar ABC transporter ATP-binding protein [K10548; EC 7.5.2.-]
P0092_06610: BMP family ABC transporter substrate-binding protein [K07335]
P0092_17405: BMP family ABC transporter substrate-binding protein [K07335]
P0092_06620: ABC transporter permease [K23535]
P0092_17395: ABC transporter permease [K23535]
P0092_06625: ABC transporter permease [K23536]
P0092_17390: ABC transporter permease [K23536]
P0092_06615: ABC transporter ATP-binding protein [K23537]
P0092_17400: ABC transporter ATP-binding protein [K23537]
P0092_03190: substrate-binding domain-containing protein [K10439]
P0092_13485: substrate-binding domain-containing protein [K10439]
P0092_03205: ABC transporter permease [K10440]
P0092_05105: ABC transporter substrate-binding protein [K23508]
P0092_05115: ABC transporter permease [K23509]
P0092_05120: sugar ABC transporter permease YjfF [K23509]
P0092_05110: sugar ABC transporter ATP-binding protein [K10820; EC 7.5.2.9]
P0092_00305: substrate-binding domain-containing protein [K10543]
P0092_03195: hypothetical protein [K17206]
P0092_11355: ABC transporter permease [K17206]
P0092_11350: substrate-binding domain-containing protein [K17213]
P0092_14615: sugar ABC transporter substrate-binding protein [K17213]
P0092_14620: ABC transporter permease [K17214]
P0092_03200: sugar ABC transporter ATP-binding protein [K17215]
P0092_11360: sugar ABC transporter ATP-binding protein [K17215]
gguA (P0092_14625): sugar ABC transporter ATP-binding protein [K17215]
P0092_17455: ABC transporter substrate-binding protein [K05813]
P0092_17465: sugar ABC transporter permease [K05814]
P0092_17460: carbohydrate ABC transporter permease [K05815]
P0092_11195: phosphate ABC transporter substrate-binding protein [K02040]
P0092_14075: PstS family phosphate ABC transporter substrate-binding protein [K02040]
pstC (P0092_11190): phosphate ABC transporter permease subunit PstC [K02037]
pstC (P0092_14090): phosphate ABC transporter permease subunit PstC [K02037]
pstA (P0092_11185): phosphate ABC transporter permease PstA [K02038]
pstA (P0092_14085): phosphate ABC transporter permease PstA [K02038]
pstB (P0092_14095): phosphate ABC transporter ATP-binding protein PstB [K02036; EC 7.3.2.1]
P0092_18070: amino acid ABC transporter substrate-binding protein [K09969]
P0092_18065: ABC transporter permease subunit [K09970]
P0092_18060: amino acid ABC transporter permease [K09971]
P0092_18055: amino acid ABC transporter ATP-binding protein [K09972; EC 7.4.2.1]
P0092_03615: ABC transporter substrate-binding protein [K23059]
P0092_03625: amino acid ABC transporter ATP-binding protein [K23060; EC 7.4.2.1]
P0092_11230: amino acid ABC transporter ATP-binding protein [K23060; EC 7.4.2.1]
P0092_18330: MetQ/NlpA family ABC transporter substrate-binding protein [K02073]
P0092_21630: MetQ/NlpA family ABC transporter substrate-binding protein [K02073]
P0092_18335: ABC transporter permease [K02072]
P0092_21620: ABC transporter permease [K02072]
P0092_18340: ATP-binding cassette domain-containing protein [K02071]
P0092_21625: methionine ABC transporter ATP-binding protein [K02071]
P0092_00245: peptide ABC transporter substrate-binding protein [K15580]
P0092_00265: ABC transporter permease [K15581]
P0092_00255: ABC transporter ATP-binding protein [K15583]
P0092_00250: ABC transporter ATP-binding protein [K10823]
P0092_16685: metal ABC transporter substrate-binding protein [K09815]
P0092_21530: metal ABC transporter permease [K09816]
P0092_21535: metal ABC transporter ATP-binding protein [K09817; EC 7.2.2.20]
P0092_05445: energy-coupling factor ABC transporter substrate-binding protein [K02009]
P0092_05440: energy-coupling factor ABC transporter permease [K02007]
cbiM (P0092_05995): cobalt transporter CbiM [K02007]
cbiQ (P0092_05450): cobalt ECF transporter T component CbiQ [K02008]
P0092_06000: energy-coupling factor transporter transmembrane component T [K02008]
P0092_05455: ATP-binding cassette domain-containing protein [K02006]
P0092_06005: ABC transporter ATP-binding protein [K02006]
P0092_20865: biotin transporter BioY [K03523]
P0092_02480: energy-coupling factor transporter transmembrane component T [K16785]
P0092_06045: energy-coupling factor transporter transmembrane component T [K16785]
P0092_11125: energy-coupling factor transporter transmembrane component T [K16785]
P0092_12480: energy-coupling factor transporter transmembrane component T [K16785]
P0092_21070: energy-coupling factor transporter transmembrane component T [K16785]
P0092_02465: energy-coupling factor transporter ATPase [K16786; EC 7.-.-.-]
P0092_12490: ATP-binding cassette domain-containing protein [K16786; EC 7.-.-.-]
P0092_21080: energy-coupling factor transporter ATPase [K16786; EC 7.-.-.-]
P0092_02475: energy-coupling factor transporter ATPase [K16787; EC 7.-.-.-]
P0092_12485: ABC transporter ATP-binding protein [K16787; EC 7.-.-.-]
P0092_21075: energy-coupling factor transporter ATPase [K16787; EC 7.-.-.-]
P0092_15855: ABC transporter permease [K11051]
P0092_15860: ATP-binding cassette domain-containing protein [K11050]
P0092_03395: ABC transporter permease [K09813]
P0092_03400: ABC transporter ATP-binding protein [K09814; EC 7.6.2.-]
P0092_16665: ABC transporter permease [K19310]
P0092_16660: ABC transporter ATP-binding protein [K19309]
P0092_02605: ABC transporter permease [K11632]
P0092_02610: ABC transporter ATP-binding protein [K11631]
P0092_12895: ABC transporter permease [K20460]
P0092_12890: ABC transporter permease [K20461]
P0092_16670: ABC transporter permease [K20461]
P0092_12900: ABC transporter ATP-binding protein [K20459]
ftsX (P0092_19730): permease-like cell division protein FtsX [K09811]
ftsE (P0092_19735): cell division ATP-binding protein FtsE [K09812]
P0092_17885: DUF6449 domain-containing protein [K16919]
P0092_17880: ABC transporter ATP-binding protein [K16921]
P0092_11110: ABC transporter ATP-binding protein [K14698; EC 7.-.-.-]
P0092_11115: ABC transporter ATP-binding protein [K14699; EC 7.-.-.-]
P0092_06765: ABC transporter ATP-binding protein [K18889]
P0092_06770: ABC transporter ATP-binding protein [K18890]
P0092_06450: ABC transporter ATP-binding protein [K18887]
P0092_09655: ABC transporter ATP-binding protein [K18887]
P0092_09970: ABC transporter ATP-binding protein [K18887]
P0092_11655: ABC transporter ATP-binding protein [K18887]
P0092_16530: ABC transporter ATP-binding protein [K18887]
P0092_00985: ABC transporter ATP-binding protein [K18888]
P0092_06455: ABC transporter ATP-binding protein [K18888]
P0092_09660: ABC transporter ATP-binding protein [K18888]
P0092_09975: ABC transporter ATP-binding protein [K18888]
P0092_11650: ABC transporter ATP-binding protein [K18888]
P0092_16525: ABC transporter ATP-binding protein [K18888]
P0092_17090: ABC transporter ATP-binding protein [K18888]
P0092_15385: peptidase domain-containing ABC transporter [K20344]
abc-f (P0092_20860): ABC-F type ribosomal protection protein [K19350]
